Organism: Davidia involucrata
Source: MapMan bin assignment (PLAZA 5.0)

Genes assigned to this bin (6):
Dinv15757, Dinv19490, Dinv25942, Dinv41297, Dinv42184, Dinv42695

MapMan bin: Photosynthesis > photophosphorylation > photosystem II > photosynthetic acclimation > acclimation factor activities > light-responsive regulatory protein (SEP)
Identifier: 1.1.1.5.5.3
Parent bin: Photosynthesis > photophosphorylation > photosystem II > photosynthetic acclimation > acclimation factor activities
